# RNA biosynthesis > transcriptional regulation > transcriptional co-activator (P15)

Organism: Durio zibethinus
Source: MapMan bin assignment (PLAZA 5.0)

Genes assigned to this bin (2):
- Duzib264G0580
- Duzib068G1189

Identifier: 15.5.53
Parent bin: RNA biosynthesis > transcriptional regulation
